Benzoate degradation in unclassified Clostridiales 5 (metagenomic species pangenome msp_0723)
Subsystem of Gut microbiome atlas model msp_0723, a genome-scale metabolic model of unclassified Clostridiales 5 (metagenomic species pangenome msp_0723). It holds 10 reactions.
The model file names no subsystems; reactions are grouped by the subsystem or pathway that their identifiers have in BiGG, VMH, KEGG or MetaCyc, so a group may be only a fragment of its pathway.

reaction | equation | compartment | EC | gene rule | PMID
rxn00255: 4-Hydroxy-4-carboxymethyl-2-oxoglutarate pyruvate-lyase | 4-Carboxy-4-hydroxy-2-oxoadipate → Pyruvate + Oxaloacetate | cytosol | 4.1.3.17 | - | -
rxn00004: 4-Hydroxy-4-methyl-2-oxoglutarate pyruvate-lyase | 2 Pyruvate → Parapyruvate | cytosol | 4.1.3.17 | - | -
rxn00962: 4-hydroxybenzoate,NADH:oxygen oxidoreductase (3-hydroxylating) | NADPH + O2 + H+ + 4-Hydroxybenzoate → H2O + NADP + Protocatechuate | cytosol | 1.14.13.2, 1.14.13.33 | - | -
rxn01192: Protocatechuate:oxygen 3,4-oxidoreductase (decyclizing) | O2 + Protocatechuate → 2 H+ + 3-Carboxy-cis,cis-muconate | cytosol | 1.13.11.3 | - | -
rxn02369: 2-Carboxy-2,5-dihydro-5-oxofuran-2-acetate lyase (decyclizing) | 4-Carboxymuconolactone ⇌ H+ + 3-Carboxy-cis,cis-muconate | cytosol | 5.5.1.2 | - | -
rxn01452: (S)-3-Hydroxybutanoyl-CoA:NADP+ oxidoreductase | NADPH + H+ + Acetoacetyl-CoA → NADP + (S)-3-Hydroxybutyryl-CoA | cytosol | 1.1.1.157 | - | -
rxn02169: Glutaconyl-1-CoA carboxy-lyase | H+ + Glutaconyl-1-CoA → CO2 + Crotonyl-CoA | cytosol | 4.1.1.70 | - | -
rxn02483: 4-Carboxymuconolactone carboxy-lyase | H+ + 4-Carboxymuconolactone ⇌ CO2 + 3-oxoadipate-enol-lactone | cytosol | 4.1.1.44 | - | -
rxn02144: 4-Carboxymethylbut-3-en-4-olide enol-lactonohydrolase | H2O + 3-oxoadipate-enol-lactone → H+ + 3-Oxoadipate | cytosol | 3.1.1.24 | - | -
rxn02143: Succinyl-CoA:3-oxoadipate CoA-transferase | Succinyl-CoA + 3-Oxoadipate ⇌ Succinate + 3-Oxoadipyl-CoA | cytosol | 2.8.3.6 | - | -